Organism: Aspergillus rambellii. Proteins placed by automatic annotation (unreviewed entries).

Sub-pathway: AMP from IMP
Step 1 of 2: adenylosuccinate synthase (EC 6.3.4.4). Genes: ARAM_003112 (A0A0F8UL94)
  IMP + L-aspartate + GTP = N(6)-(1,2-dicarboxyethyl)-AMP + GDP + phosphate + 2 H(+) [RHEA:15753]
Step 2 of 2: adenylosuccinate lyase (EC 4.3.2.2). Genes: ARAM_004491 (A0A0F8UCQ9)
  N(6)-(1,2-dicarboxyethyl)-AMP = fumarate + AMP [RHEA:16853]
  (2S)-2-[5-amino-1-(5-phospho-beta-D-ribosyl)imidazole-4-carboxamido]succinate = 5-amino-1-(5-phospho-beta-D-ribosyl)imidazole-4-carboxamide + fumarate [RHEA:23920]

Pathway: AMP biosynthesis via de novo pathway (purine metabolism) in Aspergillus rambellii.
